One subsystem of SRR22360824_bin.21 (ParkinsonLab/Chicken_microbiome), a genome-scale metabolic model of Candidatus Gallimonas gallistercoris: 34 reactions and 12 genes.

- ATP + CoA + Butyrate → H+ + AMP + PPi + Butyryl-CoA in the cytosol. Butanoate:CoA ligase (AMP-forming) (EC 6.2.1.2, 6.2.1.3), encoded by k141_203966_5464_3485.
- ATP + CoA + Palmitate → H+ + AMP + PPi + Palmitoyl-CoA in the cytosol. Palmitate:CoA ligase (AMP-forming) (EC 6.2.1.2, 6.2.1.3), encoded by k141_45573_7789_8850.
- ATP + CoA + fa1 → AMP + PPi + fa1coa in the cytosol. FACOAL140(ISO) (EC 6.2.1.2, 6.2.1.3), encoded by k141_40304_6482_5022.
- ATP + CoA + fa4 → AMP + PPi + fa4coa in the cytosol. FACOAL150(anteiso) (EC 6.2.1.2, 6.2.1.3), encoded by k141_40304_6482_5022.
- ATP + CoA + fa3 → AMP + PPi + fa3coa in the cytosol. FACOAL150(ISO) (EC 6.2.1.2, 6.2.1.3), encoded by k141_40304_6482_5022.
- ATP + CoA + fa6 → AMP + PPi + fa6coa in the cytosol. FACOAL160(ISO) (EC 6.2.1.2, 6.2.1.3), encoded by k141_40304_6482_5022.
- ATP + CoA + fa12 → AMP + PPi + fa12coa in the cytosol. FACOAL170(anteiso) (EC 6.2.1.2, 6.2.1.3), encoded by k141_40304_6482_5022.
- ATP + CoA + fa11 → AMP + PPi + fa11coa in the cytosol. FACOAL170(ISO) (EC 6.2.1.2, 6.2.1.3), encoded by k141_205537_491_1420.
- ATP + CoA + Myristic acid → H+ + AMP + PPi + Myristoyl-CoA in the cytosol. acyl-coenzyme A ligase (EC 6.2.1.2, 6.2.1.3), encoded by k141_138224_1117_2367.
- H2O + Dodecanoyl-ACP → H+ + ddca + ACP in the cytosol. Dodecanoyl-[acyl-carrier-protein] hydrolase (EC 3.1.2.21), encoded by k141_119254_16121_15462.
- ATP + CoA + ddca → H+ + AMP + PPi + Lauroyl-CoA in the cytosol. acyl-coenzyme A ligase (EC 6.2.1.2, 6.2.1.3), encoded by k141_40304_6482_5022.
- ATP [cytosol] + CoA [cytosol] + H+ [extracellular space] + Decanoate [extracellular space] → 2 H+ [cytosol] + AMP [cytosol] + PPi [cytosol] + Decanoyl-CoA [cytosol]. fatty-acid-CoA ligase (decanoate transport via vectoral Co-A coupling) (EC 6.2.1.2, 6.2.1.3), encoded by k141_40304_6482_5022.
- ATP [cytosol] + CoA [cytosol] + H+ [extracellular space] + ddca [extracellular space] → 2 H+ [cytosol] + AMP [cytosol] + PPi [cytosol] + Lauroyl-CoA [cytosol]. fatty-acid-CoA ligase (dodecanoate transport via vectoral Co-A coupling) (EC 6.2.1.2, 6.2.1.3), encoded by k141_40304_6482_5022.
- ATP [cytosol] + CoA [cytosol] + H+ [extracellular space] + Myristic acid [extracellular space] → 2 H+ [cytosol] + AMP [cytosol] + PPi [cytosol] + Myristoyl-CoA [cytosol]. fatty-acid-CoA ligase (tetradecanoate transport via vectoral Co-A coupling) (EC 6.2.1.2, 6.2.1.3), encoded by k141_40304_6482_5022.
- ATP [cytosol] + CoA [cytosol] + H+ [extracellular space] + tetradecenoate [extracellular space] → H+ [cytosol] + AMP [cytosol] + PPi [cytosol] + Tetradecenoyl-CoA [cytosol]. fatty-acid-CoA ligase (tetradecenoate transport via vectoral Co-A coupling) (EC 6.2.1.2, 6.2.1.3), encoded by k141_40304_6482_5022.
- ATP [cytosol] + CoA [cytosol] + H+ [extracellular space] + Palmitate [extracellular space] → 2 H+ [cytosol] + AMP [cytosol] + PPi [cytosol] + Palmitoyl-CoA [cytosol]. fatty-acid-CoA ligase (hexadecanoate transport via vectoral Co-A coupling) (EC 6.2.1.2, 6.2.1.3), encoded by k141_40304_6482_5022.
- ATP [cytosol] + CoA [cytosol] + H+ [extracellular space] + hexadecenoate [extracellular space] → H+ [cytosol] + AMP [cytosol] + PPi [cytosol] + Hexadecenoyl-CoA [cytosol]. fatty-acid-CoA ligase (hexadecenoate transport via vectoral Co-A coupling) (EC 6.2.1.2, 6.2.1.3), encoded by k141_40304_6482_5022.
- ATP [cytosol] + CoA [cytosol] + H+ [extracellular space] + ocdca [extracellular space] → 2 H+ [cytosol] + AMP [cytosol] + PPi [cytosol] + strcoa [cytosol]. fatty-acid-CoA ligase (octadecanoate transport via vectoral Co-A coupling) (EC 6.2.1.2, 6.2.1.3), encoded by k141_40304_6482_5022.
- ATP [cytosol] + CoA [cytosol] + H+ [extracellular space] + octadecenoate [extracellular space] → H+ [cytosol] + AMP [cytosol] + PPi [cytosol] + Octadecenoyl-CoA [cytosol]. fatty-acid-CoA ligase (octadecenoate transport via vectoral Co-A coupling) (EC 6.2.1.2, 6.2.1.3), encoded by k141_40304_6482_5022.
- ATP [cytosol] + CoA [cytosol] + H+ [extracellular space] + Hexanoate [extracellular space] → 2 H+ [cytosol] + AMP [cytosol] + PPi [cytosol] + Hexanoyl-CoA [cytosol]. fatty-acid-CoA ligase (hexanoate transport via vectoral Co-A coupling) (EC 6.2.1.2, 6.2.1.3), encoded by k141_40304_6482_5022.
- ATP [cytosol] + CoA [cytosol] + H+ [extracellular space] + octanoate [extracellular space] → 2 H+ [cytosol] + AMP [cytosol] + PPi [cytosol] + Octanoyl-CoA [cytosol]. fatty-acid-CoA ligase (octanoate transport via vectoral Co-A coupling) (EC 6.2.1.2, 6.2.1.3), encoded by k141_155902_8172_6592.
- ATP + CoA + octanoate → H+ + AMP + PPi + Octanoyl-CoA in the cytosol. octanoyl-CoA ligase (EC 6.2.1.2, 6.2.1.3), encoded by k141_40304_6482_5022.
- ATP + CoA + octadecynoate → AMP + PPi + Octadecynoyl-CoA in the cytosol. fatty-acid--CoA ligase (octadecynoate) (EC 6.2.1.2, 6.2.1.3), encoded by k141_40304_6482_5022.
- ATP + CoA + ocdca → H+ + AMP + PPi + strcoa in the cytosol. acyl-coenzyme A ligase (EC 6.2.1.2, 6.2.1.3), encoded by k141_40304_6482_5022.
- ATP + CoA + Decanoate → H+ + AMP + PPi + Decanoyl-CoA in the cytosol. fatty-acid--CoA ligase (decanoate), peroxisomal (EC 6.2.1.2, 6.2.1.3), encoded by k141_103010_10220_9294 or k141_138224_5198_6034.
- ATP + CoA + Fatty acid (Iso-C16:1) ⇌ H+ + AMP + PPi + Iso-C16:1 CoA in the cytosol. fatty-acid--CoA ligase (Iso-C16:1) (EC 6.2.1.2, 6.2.1.3), encoded by k141_40304_6482_5022.
- ATP + CoA + Fatty acid (Anteiso-C17:1) ⇌ H+ + AMP + PPi + Anteiso-C17:1 CoA in the cytosol. fatty-acid--CoA ligase (anteiso-C17:1) (EC 6.2.1.2, 6.2.1.3), encoded by k141_40304_6482_5022.
- ATP + CoA + Fatty acid (Iso-C17:1) ⇌ H+ + AMP + PPi + Iso-C17:1 CoA in the cytosol. fatty-acid--CoA ligase (Iso-C17:1) (EC 6.2.1.2, 6.2.1.3), encoded by k141_9748_682_1113.
- ATP + CoA + fa1 → AMP + PPi + Iso-C14:0 CoA in the cytosol. fatty-acid--CoA ligase (Iso-C14:0) (EC 6.2.1.2, 6.2.1.3), encoded by k141_40304_6482_5022.
- ATP + CoA + fa4 → AMP + PPi + Anteiso-C15:0 CoA in the cytosol. fatty-acid--CoA ligase (anteiso-C15:0) (EC 6.2.1.2, 6.2.1.3), encoded by k141_40304_6482_5022.
- ATP + CoA + fa3 → AMP + PPi + Iso-C15:0 CoA in the cytosol. fatty-acid--CoA ligase (Iso-C15:0) (EC 6.2.1.2, 6.2.1.3), encoded by k141_40304_6482_5022.
- ATP + CoA + fa6 → AMP + PPi + Iso-C16:0 CoA in the cytosol. fatty-acid--CoA ligase (Iso-C16:0) (EC 6.2.1.2, 6.2.1.3), encoded by k141_40304_6482_5022.
- ATP + CoA + fa11 → AMP + PPi + Iso-C17:0 CoA in the cytosol. fatty-acid--CoA ligase (Iso-C17:0) (EC 6.2.1.2, 6.2.1.3), encoded by k141_199738_2130_1 or k141_69913_3512_1707.
- ATP + CoA + Oleate → H+ + AMP + PPi + cis-octadec-9-enoyl-coa in the cytosol. acyl coa transferase (c18:1(c9)) (EC 6.2.1.2, 6.2.1.3), encoded by k141_155902_8172_6592.

Subsystem: stearate biosynthesis IV